MapMan bin: Vesicle trafficking > post-Golgi trafficking > clathrin coated vesicle (CCV) machinery > TPLATE cargo co-adaptor complex > component TML
Species: Calamus simplicifolius
Database: MapMan bin assignment (PLAZA 5.0)
Identifier: 22.3.1.7.2
Parent bin: Vesicle trafficking > post-Golgi trafficking > clathrin coated vesicle (CCV) machinery > TPLATE cargo co-adaptor complex

Genes assigned to this bin (10):
CALSI_Maker00034734 CALSI_Maker00046260 CALSI_Maker00030599 CALSI_Maker00023949 CALSI_Maker00032265 CALSI_Maker00014115 CALSI_Maker00051183 CALSI_Maker00032773 CALSI_Maker00017748 CALSI_Maker00013147
